LPS O-antigen biosynthesis in Brenneria goodwinii

Class: Bacterial outer membrane biogenesis. Proteins placed by automatic annotation (unreviewed entries).

Member: dTDP-4-dehydrorhamnose reductase (EC 1.1.1.133). Genes: BN1221_00026c (A0A0G4JP01)
  dTDP-beta-L-rhamnose + NADP(+) = dTDP-4-dehydro-beta-L-rhamnose + NADPH + H(+) [RHEA:21796]
Member: UDP-N-acetylglucosamine--undecaprenyl-phosphate N-acetylglucosaminephosphotransferase (EC 2.7.8.33). Genes: wecA (BN1221_00040c, A0A0G4JP09), wecA (BN1221_01887, A0A0G4JU49)
  di-trans,octa-cis-undecaprenyl phosphate + UDP-N-acetyl-alpha-D-glucosamine = N-acetyl-alpha-D-glucosaminyl-di-trans,octa-cis-undecaprenyl diphosphate + UMP [RHEA:28090]
